RNA biosynthesis > RNA polymerase II-dependent transcription > transcription co-activation > TFIId complex
Gossypium hirsutum, MapMan bin assignment (PLAZA 5.0)

Identifier: 15.3.4.2
Parent bin: RNA biosynthesis > RNA polymerase II-dependent transcription > transcription co-activation
Child terms with annotated genes: RNA biosynthesis > RNA polymerase II-dependent transcription > transcription co-activation > TFIId complex > TATA-box-binding component (6); RNA biosynthesis > RNA polymerase II-dependent transcription > transcription co-activation > TFIId complex > component TAF15 (7); RNA biosynthesis > RNA polymerase II-dependent transcription > transcription co-activation > TFIId complex > component HAF/TAF1 (2); RNA biosynthesis > RNA polymerase II-dependent transcription > transcription co-activation > TFIId complex > component TAF2 (5); RNA biosynthesis > RNA polymerase II-dependent transcription > transcription co-activation > TFIId complex > component TAF4 (4); RNA biosynthesis > RNA polymerase II-dependent transcription > transcription co-activation > TFIId complex > component TAF7 (2); RNA biosynthesis > RNA polymerase II-dependent transcription > transcription co-activation > TFIId complex > component TAF8 (10); RNA biosynthesis > RNA polymerase II-dependent transcription > transcription co-activation > TFIId complex > component TAF11 (4); RNA biosynthesis > RNA polymerase II-dependent transcription > transcription co-activation > TFIId complex > component SPT3/TAF13 (3); RNA biosynthesis > RNA polymerase II-dependent transcription > transcription co-activation > TFIId complex > component TAF14 (4)

RNA biosynthesis > RNA polymerase II-dependent transcription > transcription co-activation > TFIId complex > TATA-box-binding component (6):
Gohir.D08G230500, Gohir.A11G258300, Gohir.A13G171800, Gohir.D13G177600, Gohir.A08G213400, Gohir.D11G268300

RNA biosynthesis > RNA polymerase II-dependent transcription > transcription co-activation > TFIId complex > component TAF15 (7):
- Gohir.D01G138900
- Gohir.D07G112100
- Gohir.D08G167332
- Gohir.D04G103133
- Gohir.A01G146300
- Gohir.A01G146454
- Gohir.D01G138800

RNA biosynthesis > RNA polymerase II-dependent transcription > transcription co-activation > TFIId complex > component HAF/TAF1 (2):
Gohir.D10G124300, Gohir.A10G142200

RNA biosynthesis > RNA polymerase II-dependent transcription > transcription co-activation > TFIId complex > component TAF2 (5):
- Gohir.D07G042820
- Gohir.D07G042780
- Gohir.A07G038732
- Gohir.A07G038666
- Gohir.D07G042740

RNA biosynthesis > RNA polymerase II-dependent transcription > transcription co-activation > TFIId complex > component TAF4 (4):
Gohir.D05G265200 Gohir.A05G263000 Gohir.D01G108500 Gohir.A01G121000

RNA biosynthesis > RNA polymerase II-dependent transcription > transcription co-activation > TFIId complex > component TAF7 (2):
Gohir.A08G011300 Gohir.D08G021800

RNA biosynthesis > RNA polymerase II-dependent transcription > transcription co-activation > TFIId complex > component TAF8 (10):
- Gohir.A05G372600
- Gohir.A10G045200
- Gohir.D09G008100
- Gohir.D09G142900
- Gohir.A11G324000
- Gohir.A09G008800
- Gohir.D10G046500
- Gohir.D04G042950
- Gohir.D11G343100
- Gohir.A09G147300

RNA biosynthesis > RNA polymerase II-dependent transcription > transcription co-activation > TFIId complex > component TAF11 (4):
Gohir.D13G218100, Gohir.D10G174800, Gohir.A13G214400, Gohir.A10G168600

RNA biosynthesis > RNA polymerase II-dependent transcription > transcription co-activation > TFIId complex > component SPT3/TAF13 (3):
Gohir.A10G101800, Gohir.D10G086000, Gohir.A07G224200

RNA biosynthesis > RNA polymerase II-dependent transcription > transcription co-activation > TFIId complex > component TAF14 (4):
- Gohir.A12G040300
- Gohir.D12G032000
- Gohir.D11G045100
- Gohir.A11G041800
